Urea cycle in Bacteroides thetaiotaomicron ERR1022459
Subsystem of AGORA2 Bacteroides thetaiotaomicron ERR1022459, a genome-scale metabolic model of Bacteroides thetaiotaomicron ERR1022459, version 2.01. It holds 6 reactions and 2 genes.

- Acetyl-CoA + L-glutamate => N-acetyl-L-glutamate(2-) + CoA + H+ in the cytosol. N-acetylglutamate synthase (EC 2.3.1.1), no gene assigned. MetaNetX MNXR30582.
- N(2)-acetyl-L-ornithine + H2O <=> Acetate + Ornithine in the cytosol. Acetylornithine deacetylase, reversible (EC 3.5.1.14, 3.5.1.16), encoded by ERR1022459.contigs.RAST.CDS.3619. MetaNetX MNXR30607.
- Carbamoyl phosphate + Ornithine <=> L-citrulline + H+ + phosphate in the cytosol. ornithine carbamoyltransferase (EC 2.1.3.3), no gene assigned. MetaNetX MNXR51003.
- 2-acetamido-5-oxopentanoate + NADP+ + phosphate <=> N-acetyl-L-gamma-glutamyl phosphate(3-) + H+ + NADPH in the cytosol. N-acetyl-g-glutamyl-phosphate reductase (EC 1.2.1.38), encoded by ERR1022459.contigs.RAST.CDS.3384. MetaNetX MNXR571.
- L-Glutamate 5-semialdehyde => 1-Pyrroline-5-carboxylate + H2O + H+ in the cytosol. L-Glutamate 5-Semialdehyde Dehydratase (Spontaneous), no gene assigned. Rhea 28237; KEGG R03314; MetaNetX MNXR99897.
- S-Adenosylmethioninamine + Putrescine => 5-Methylthioadenosine + H+ + Spermidine in the cytosol. Spermidine Synthase (EC 2.5.1.16), no gene assigned. KEGG R01920; MetaNetX MNXR95860.

Genes: ERR1022459.contigs.RAST.CDS.3619, ERR1022459.contigs.RAST.CDS.3384